L-proline degradation into L-glutamate in Penicillium arizonense

Class: Amino-acid degradation. Proteins placed by automatic annotation (unreviewed entries).

Sub-pathway: L-glutamate from L-proline
Step 2 of 2: L-glutamate gamma-semialdehyde dehydrogenase (EC 1.2.1.88). Genes: PENARI_c022G05724 (A0A1F5L8F8), PENARI_c004G12121 (A0A1F5LRV4), PENARI_c001G11409 (A0A1F5LYG1)
  L-glutamate 5-semialdehyde + NAD(+) + H2O = L-glutamate + NADH + 2 H(+) [RHEA:30235]
